Organism: Oryza sativa ssp. japonica
Source: MapMan bin assignment (PLAZA 5.0)

Genes assigned to this bin (1):
- LOC4334995 (3'-5' exonuclease)

MapMan bin: DNA damage response > nonhomologous end-joining (NHEJ) repair > KU-helicase-associated DNA exonuclease (WEX)
Identifier: 14.4.2
Parent bin: DNA damage response > nonhomologous end-joining (NHEJ) repair
